NAD(+) biosynthesis in Novosphingobium marinum

Class: Cofactor biosynthesis. Proteins placed by automatic annotation (unreviewed entries).

Sub-pathway: iminoaspartate from L-aspartate (oxidase route)
Step 1 of 1: L-aspartate oxidase (EC 1.4.3.16). Genes: FHS75_001111 (A0A7Z0BV20)
  L-aspartate + O2 = iminosuccinate + H2O2 [RHEA:25876]

Sub-pathway: quinolinate from iminoaspartate
Step 1 of 1: quinolinate synthase (EC 2.5.1.72). Genes: nadA (FHS75_002509, A0A7Y9XX51)
  iminosuccinate + dihydroxyacetone phosphate = quinolinate + phosphate + 2 H2O + H(+) [RHEA:25888]

Sub-pathway: nicotinate D-ribonucleotide from quinolinate
Step 1 of 1: nicotinate-nucleotide diphosphorylase (carboxylating) (EC 2.4.2.19). Genes: FHS75_001908 (A0A7Y9XVX4)
  nicotinate beta-D-ribonucleotide + CO2 + diphosphate = quinolinate + 5-phospho-alpha-D-ribose 1-diphosphate + 2 H(+) [RHEA:12733]

Sub-pathway: deamido-NAD(+) from nicotinate D-ribonucleotide
Step 1 of 1: nicotinate-nucleotide adenylyltransferase (EC 2.7.7.18). Genes: nadD (FHS75_002015, A0A7Y9XZA3)
  nicotinate beta-D-ribonucleotide + ATP + H(+) = deamido-NAD(+) + diphosphate [RHEA:22860]

Sub-pathway: NAD(+) from deamido-NAD(+) (L-Gln route)
Step 1 of 1: NAD(+) synthase (glutamine-hydrolyzing) (EC 6.3.5.1). Genes: nadE (FHS75_003148, A0A7Y9XYC1)
  deamido-NAD(+) + L-glutamine + ATP + H2O = L-glutamate + AMP + diphosphate + NAD(+) + H(+) [RHEA:24384]
